A KEGG organism pathway
Organism: Anaerobacillus isosaccharinicus (Prokaryotes > Bacteria > Bacilli > Anaerobacillus)
Derived from the reference map by orthology, which does not show that the pathway is active here.

[Interactions and regulation (reference wiring, genes placed by orthology)]
AWH56_016235 [cheA]/AWH56_017425 [cheA] activates AWH56_002320 [cheY] group (AWH56_002320 [cheY], AWH56_003125 [cheY], AWH56_017360 [cheY], AWH56_023620 [cheY]), AWH56_017420 [cheB] and AWH56_019240 [cheV] by phosphorylation.
AWH56_017420 [cheB] activates and inhibits AWH56_002545 [mcp] group (AWH56_002545 [mcp], AWH56_004230 [mcp], AWH56_006355 [mcp], AWH56_009315 [mcp], AWH56_010355 [mcp], AWH56_012320 [mcp], AWH56_012970 [mcp], AWH56_013405 [mcp], AWH56_014285 [mcp], AWH56_014960 [mcp], AWH56_015015 [mcp], AWH56_015035 [mcp], AWH56_015295 [mcp], AWH56_016340 [mcp], AWH56_019160 [mcp], AWH56_022160 [mcp], AWH56_022650 [mcp]) by demethylation.
AWH56_002545 [mcp] group activates the complex of AWH56_017430 [cheW]/AWH56_019980 [cheW] + AWH56_016235 [cheA]/AWH56_017425 [cheA].
AWH56_002320 [cheY] group acts indirectly on the complex of fliY + fliM + fliG.
AWH56_002320 [cheY] group dissociates from AWH56_017435 [cheC].
AWH56_017435 [cheC] binds AWH56_017440 [cheD].
AWH56_017440 [cheD] activates AWH56_002545 [mcp] group.
The complex of fliY + fliM + fliG acts indirectly on the complex of motP + motS.
AWH56_016240 [cheR]/AWH56_024885 [cheR] activates and inhibits AWH56_002545 [mcp] group by methylation.
AWH56_002245 [cheX]/AWH56_019985 [cheX] inhibits AWH56_002320 [cheY] group by dephosphorylation.
fliY inhibits AWH56_002320 [cheY] group by dephosphorylation.

[Genes]
AWH56_002545: methyl-accepting chemotaxis protein [K03406]
AWH56_004230: methyl-accepting chemotaxis protein [K03406]
AWH56_006355: methyl-accepting chemotaxis protein [K03406]
AWH56_009315: methyl-accepting chemotaxis protein [K03406]
AWH56_010355: methyl-accepting chemotaxis protein [K03406]
AWH56_012320: methyl-accepting chemotaxis protein [K03406]
AWH56_012970: methyl-accepting chemotaxis protein [K03406]
AWH56_013405: methyl-accepting chemotaxis protein [K03406]
AWH56_014285: methyl-accepting chemotaxis protein [K03406]
AWH56_014960: methyl-accepting chemotaxis protein [K03406]
AWH56_015015: methyl-accepting chemotaxis protein [K03406]
AWH56_015035: methyl-accepting chemotaxis protein [K03406]
AWH56_015295: methyl-accepting chemotaxis protein [K03406]
AWH56_016340: methyl-accepting chemotaxis protein [K03406]
AWH56_019160: methyl-accepting chemotaxis protein [K03406]
AWH56_022160: methyl-accepting chemotaxis protein [K03406]
AWH56_022650: methyl-accepting chemotaxis protein [K03406]
AWH56_016235: response regulator [K03407; EC 2.7.13.3]
AWH56_017425: chemotaxis protein CheW [K03407; EC 2.7.13.3]
AWH56_017430: chemotaxis protein CheW [K03408]
AWH56_019980: chemotaxis protein CheW [K03408]
AWH56_002320: response regulator [K03413]
AWH56_003125: response regulator [K03413]
AWH56_017360: response regulator [K03413]
AWH56_023620: response regulator [K03413]
AWH56_017435: chemotaxis protein CheC [K03410]
AWH56_002245: chemotaxis protein CheX [K03409]
AWH56_019985: chemotaxis protein CheX [K03409]
AWH56_017420: protein-glutamate methylesterase/protein-glutamine glutaminase [K03412; EC 3.1.1.61, 3.5.1.44]
AWH56_019240: chemotaxis protein [K03415]
AWH56_017440: chemotaxis protein CheD [K03411; EC 3.5.1.44]
AWH56_016240: CheR family methyltransferase [K00575; EC 2.1.1.80]
AWH56_024885: CheR family methyltransferase [K00575; EC 2.1.1.80]
fliG (AWH56_017295): flagellar motor switch protein FliG [K02410]
fliM (AWH56_017350): flagellar motor switch protein FliM [K02416]
fliY (AWH56_017355): flagellar motor switch phosphatase FliY [K02417]
motP (AWH56_013995): flagellar motor protein MotP [K02556]
motS (AWH56_014000): flagellar motor protein MotS [K02557]

Name of this pathway: Bacterial chemotaxis - Anaerobacillus isosaccharinicus
KEGG pathway aia02030
Class: Cellular Processes > Cell motility

Chemotaxis is the process by which cells sense chemical gradients in their environment and then move towards more favorable conditions. In chemotaxis, events at the receptors control autophosphorylation of the CheA histidine kinase, and the phosphohistidine is the substrate for the response regulator CheY, which catalyzes the transfer of the phosphoryl group to a conserved aspartate. The resulting CheY-P can interact with the switch mechanism in the motor. This interaction causes a change in behavior, such as in direction or speed of rotation of flagella.
